Type VI secretion system in Zobellia galactanivorans DsiJT

Genome GCF_000973105.1 (Bacteroidota); 4 of 25 orthologous groups present.

- TssI, Type VI secretion system spike component VgrG/TssI (COG3501): ZOBGAL_RS01905 (WP_013991794.1, 611 aa), ZOBGAL_RS15960 (WP_013994719.1, 593 aa)
- TssK, Type VI secretion system baseplate component TssK/ImpJ/VasE (COG3522): ZOBGAL_RS01880 (WP_013991789.1, 380 aa)
- TssN, Type VI secretion system transmembrane protein TssN (COG6047): ZOBGAL_RS22530 (WP_013991788.1, 288 aa)
- TssO, Type VI secretion system transmembrane protein TssO (COG6048): ZOBGAL_RS01885 (WP_013991790.1, 169 aa)
Not found in this genome: TssA (COG3515), TssB (COG3516), TssC (COG3517), TssD (COG3157), TssE (COG3518), TssF (COG3519), TssG (COG3520), TssJ (COG3521), TssL (COG3455), TssM (COG3523), Fha1 (COG3456), PAAR (COG4104), TagF (COG3913), TagJ (COG4455), TagO (COG6040), Tai4 (COG6045), Tsi6 (COG6042), Tsi6 (COG6043), TsiV (COG6046), Tae4 (COG6044), VasL (COG6041)
